N(7)-methylguanine-tRNA biosynthesis in Hoylesella oralis ATCC 33269

Class: tRNA modification. Proteins placed by automatic annotation (unreviewed entries).

Member: tRNA (guanine(46)-N(7))-methyltransferase (EC 2.1.1.33). Genes: trmB (HMPREF0663_11308, E7RQ57)
  guanosine(46) in tRNA + S-adenosyl-L-methionine = N(7)-methylguanosine(46) in tRNA + S-adenosyl-L-homocysteine [RHEA:42708]
